One subsystem of AGORA2 Methylobacterium mesophilicum SR1 6 6, a genome-scale metabolic model of Methylobacterium mesophilicum SR1 6 6, version 2.01: 20 reactions and 44 genes.
Reactions are grouped by the subsystem they have in other AGORA2 strains.

- L-aspartate + ATP => 4-Phospho-L-aspartate + ADP in the cytoplasm. aspartate kinase, irreversible, encoded by 908290.3.1665.peg.
- L-Aspartate 4-semialdehyde + NADP+ + phosphate <=> 4-Phospho-L-aspartate + H+ + NADPH in the cytoplasm. aspartate-semialdehyde dehydrogenase (EC 1.2.1.11), encoded by 908290.3.1677_2.peg. MetaNetX MNXR832.
- Choline + NAD+ => betaine aldehyde + H+ + NADH in the cytoplasm. choline dehydrogenase (EC 1.1.1.-, 1.1.1.1), encoded by g.32388.CDS.3575 or g.32388.CDS.3980 or g.32388.CDS.5445 or g.32388.CDS.5056 or g.32388.CDS.201 or g.32388.CDS.3745 or g.32388.CDS.2017. Rhea 33054; KEGG R08557; MetaNetX MNXR96697.
- S-Aminomethyldihydrolipoylprotein + 5,6,7,8-Tetrahydrofolate => Dihydrolipolprotein + 5,10-Methylenetetrahydrofolate + Ammonium in the cytoplasm. glycine cleavage complex (EC 2.1.2.10), encoded by g.32388.CDS.979. MetaNetX MNXR82977.
- Dihydrolipolprotein + NAD+ => H+ + Lipoylprotein + NADH in the cytoplasm. glycine-cleavage complex (EC 1.8.1.4), encoded by g.32388.CDS.5244 or g.32388.CDS.1636. MetaNetX MNXR2572.
- L-serine + 5,6,7,8-Tetrahydrofolate <=> Glycine + H2O + 5,10-Methylenetetrahydrofolate in the cytoplasm. Glycine Hydroxymethyltransferase, Reversible (EC 2.1.2.1), encoded by 908290.3.89.peg. Rhea 15484; KEGG R00945; MetaNetX MNXR100142.
- Glycine + H+ + Succinyl-CoA => 5-Amino-4-oxopentanoate + CO2 + CoA in the cytoplasm. 5-aminolevulinate synthase (EC 2.3.1.37), encoded by g.32388.CDS.4553 or g.32388.CDS.4103 or g.32388.CDS.2218. MetaNetX MNXR628.
- L-threonine <=> Acetaldehyde + Glycine in the cytoplasm. Threonine Aldolase (EC 4.1.2.5), encoded by 908290.3.2003.peg or 908290.3.4684.peg or 908290.3.4941.peg. MetaNetX MNXR5055.
- H+ + 3-hydroxypyruvate + NADH <=> D-glycerate + NAD+ in the cytoplasm. glycerate dehydrogenase (EC 1.1.1.29), encoded by g.32388.CDS.1468 or g.32388.CDS.1468 or g.32388.CDS.5708 or g.32388.CDS.1468. MetaNetX MNXR2769.
- H+ + 3-hydroxypyruvate + NADPH <=> D-glycerate + NADP+ in the cytoplasm. Glycerate dehydrogenase (NADP) (EC 1.1.1.79, 1.1.1.81), encoded by g.32388.CDS.1468 or g.32388.CDS.1468. MetaNetX MNXR3016.
- L-homoserine + NAD+ <=> L-Aspartate 4-semialdehyde + H+ + NADH in the cytoplasm. homoserine dehydrogenase (NADH) (EC 1.1.1.3), encoded by 908290.3.5960.peg. MetaNetX MNXR3044.
- L-homoserine + NADP+ <=> L-Aspartate 4-semialdehyde + H+ + NADPH in the cytoplasm. homoserine dehydrogenase (NADPH) (EC 1.1.1.3), encoded by 908290.3.5960.peg. MetaNetX MNXR3045.
- ATP + L-homoserine => ADP + H+ + O-phosphonato-L-homoserine(2-) in the cytoplasm. homoserine kinase (EC 2.7.1.39), encoded by 908290.3.3492_6.peg. Rhea 13988; KEGG R01771; MetaNetX MNXR100737.
- H2O + O-phosphonato-L-homoserine(2-) => phosphate + L-threonine in the cytoplasm. Threonine Synthase (EC 4.2.3.1), encoded by 908290.3.4683.peg or 908290.3.5355.peg. KEGG R01466; MetaNetX MNXR104846.
- NAD+ + L-threonine => L-2-amino-3-oxobutanoic acid + H+ + NADH in the cytoplasm. L-threonine dehydrogenase (EC 1.1.1.103), encoded by 908290.3.4996.peg. MetaNetX MNXR69968.
- L-threonine => 2-Oxobutanoate + Ammonium in the cytoplasm. L-Threonine Deaminase (EC 4.3.1.19), encoded by 908290.3.2285_3.peg or 908290.3.3719_2.peg or 908290.3.4940_2.peg. KEGG R00996; MetaNetX MNXR104714.
- 3-Phospho-D-glycerate + NAD+ <=> 3-phosphonatooxypyruvate(3-) + H+ + NADH in the cytoplasm. 3-Phospho-D-glycerateNAD+ 2-oxidoreductase (EC 1.1.1.95), encoded by 908290.3.1070.peg or 908290.3.1370.peg or 908290.3.2391.peg or 908290.3.3315.peg or 908290.3.3330.peg or 908290.3.3970.peg or 908290.3.4148.peg or 908290.3.5324.peg or 908290.3.5889.peg or 908290.3.918.peg. MetaNetX MNXR4184.
- 3-phosphonatooxypyruvate(3-) + L-glutamate => 2-Oxoglutarate + O-Phospho-L-serine in the cytoplasm. Phosphoserine Transaminase (EC 2.6.1.52), encoded by 908290.3.1816_2.peg or 908290.3.4939_5.peg or 908290.3.5414_5.peg. Rhea 14332; KEGG R04173; MetaNetX MNXR103225.
- H2O + O-Phospho-L-serine => phosphate + L-serine in the cytoplasm. Phosphoserine Phosphatase (L-Serine) (EC 3.1.3.3), encoded by 908290.3.3126_4.peg. Rhea 21211; KEGG R00582; MetaNetX MNXR103260.
- D-serine => Ammonium + Pyruvate in the cytoplasm. d_Serine deaminase (EC 4.3.1.18), encoded by g.32388.CDS.1810. MetaNetX MNXR84189.

Genes: g.32388.CDS.4553, g.32388.CDS.4103, g.32388.CDS.2218, 908290.3.1677_2.peg, 908290.3.1665.peg, g.32388.CDS.3575, g.32388.CDS.3980, g.32388.CDS.5445, g.32388.CDS.5056, g.32388.CDS.201, g.32388.CDS.3745, g.32388.CDS.2017, g.32388.CDS.979, g.32388.CDS.5244, g.32388.CDS.1636, 908290.3.89.peg, g.32388.CDS.1468, g.32388.CDS.5708, 908290.3.5960.peg, 908290.3.3492_6.peg, 908290.3.1070.peg, 908290.3.1370.peg, 908290.3.2391.peg, 908290.3.3315.peg, 908290.3.3330.peg, 908290.3.3970.peg, 908290.3.4148.peg, 908290.3.5324.peg, 908290.3.5889.peg, 908290.3.918.peg, 908290.3.1816_2.peg, 908290.3.4939_5.peg, 908290.3.5414_5.peg, 908290.3.3126_4.peg, g.32388.CDS.1810, 908290.3.2003.peg, 908290.3.4684.peg, 908290.3.4941.peg, 908290.3.4996.peg, 908290.3.2285_3.peg, 908290.3.3719_2.peg, 908290.3.4940_2.peg, 908290.3.4683.peg, 908290.3.5355.peg

Subsystem: Glycine, serine, alanine, and threonine metabolism